Glycerophospholipid metabolism - Gluconobacter japonicus
KEGG pathway gjo00564
Organism: Gluconobacter japonicus (Prokaryotes > Bacteria > Alphaproteobacteria > Gluconobacter)
Projected from a reference pathway through KEGG orthologs, so not all of it need apply to this organism.
Only part of this genome's gene assignments is listed here.
Class: Metabolism > Lipid metabolism

Reactions:
- CDP-diacylglycerol => Phosphatidylglycerophosphate. CDP-diacylglycerol + sn-Glycerol 3-phosphate <=> CMP + Phosphatidylglycerophosphate (R01801, EC 2.7.8.5). Catalysed by CDP-diacylglycerol---glycerol-3-phosphate 3-phosphatidyltransferase: pgsA (ACQW08_05125).
